Organism: Lotus japonicus
Source: MapMan bin assignment (PLAZA 5.0)

Small subunit (1):
Lj5g0019705

Large subunit (2):
Lj4g0001503, Lj3g0023190

MapMan bin: RNA biosynthesis > RNA polymerase III-dependent transcription > TFIIIf transcription factor heterodimer
Identifier: 15.4.6
Parent bin: RNA biosynthesis > RNA polymerase III-dependent transcription
Child terms with annotated genes: RNA biosynthesis > RNA polymerase III-dependent transcription > TFIIIf transcription factor heterodimer > small subunit (1); RNA biosynthesis > RNA polymerase III-dependent transcription > TFIIIf transcription factor heterodimer > large subunit (2)
